# Histidine metabolism - Burkholderia pseudomultivorans
KEGG pathway bpsl00340
Organism: Burkholderia pseudomultivorans (Prokaryotes > Bacteria > Betaproteobacteria > Burkholderia)
Derived from the reference map by orthology, which does not show that the pathway is active here.
Class: Metabolism > Amino acid metabolism

[Histidine biosynthesis, PRPP => histidine (module M00026, complete in this genome)]
Step 1: 5-Phospho-alpha-D-ribose 1-diphosphate <=> 1-(5-Phospho-D-ribosyl)-ATP. 1-(5-Phospho-D-ribosyl)-ATP + Diphosphate <=> ATP + 5-Phospho-alpha-D-ribose 1-diphosphate (R01071, EC 2.4.2.17). Catalysed by ATP phosphoribosyltransferase: hisG (WS57_19620); ATP phosphoribosyltransferase regulatory subunit: hisZ (WS57_27320).
Step 2: 1-(5-Phospho-D-ribosyl)-ATP => Phosphoribosyl-AMP. 1-(5-Phospho-D-ribosyl)-ATP + H2O <=> Phosphoribosyl-AMP + Diphosphate (R04035, EC 3.6.1.31). Catalysed by phosphoribosyl-ATP pyrophosphohydrolase: WS57_19665.
Step 3: Phosphoribosyl-AMP => 5-(5-Phospho-D-ribosylaminoformimino)-1-(5-phosphoribosyl)-imidazole-4-carboxamide. Phosphoribosyl-AMP + H2O <=> 5-(5-Phospho-D-ribosylaminoformimino)-1-(5-phosphoribosyl)-imidazole-4-carboxamide (R04037, EC 3.5.4.19). Catalysed by phosphoribosyl-AMP cyclohydrolase: WS57_19660.
Step 4: 5-(5-Phospho-D-ribosylaminoformimino)-1-(5-phosphoribosyl)-imidazole-4-carboxamide <=> N-(5'-Phospho-D-1'-ribulosylformimino)-5-amino-1-(5''-phospho-D-ribosyl)-4-imidazolecarboxamide (R04640, EC 5.3.1.16). Catalysed by phosphoribosylformimino-5-aminoimidazole carboxamide ribotide isomerase: WS57_19650.
Step 5: N-(5'-Phospho-D-1'-ribulosylformimino)-5-amino-1-(5''-phospho-D-ribosyl)-4-imidazolecarboxamide => D-erythro-1-(Imidazol-4-yl)glycerol 3-phosphate. N-(5'-Phospho-D-1'-ribulosylformimino)-5-amino-1-(5''-phospho-D-ribosyl)-4-imidazolecarboxamide + L-Glutamine <=> D-erythro-1-(Imidazol-4-yl)glycerol 3-phosphate + 1-(5'-Phosphoribosyl)-5-amino-4-imidazolecarboxamide + L-Glutamate (R04558, EC 4.3.2.10). Catalysed by imidazole glycerol-phosphate synthase subunit HisF: WS57_19655; imidazole glycerol-phosphate synthase subunit HisH: hisH (WS57_19645).
Step 6: D-erythro-1-(Imidazol-4-yl)glycerol 3-phosphate => 3-(Imidazol-4-yl)-2-oxopropyl phosphate. D-erythro-1-(Imidazol-4-yl)glycerol 3-phosphate <=> 3-(Imidazol-4-yl)-2-oxopropyl phosphate + H2O (R03457, EC 4.2.1.19). Catalysed by imidazoleglycerol-phosphate dehydratase: WS57_19635.
Step 7: 3-(Imidazol-4-yl)-2-oxopropyl phosphate <=> L-Histidinol phosphate. L-Histidinol phosphate + 2-Oxoglutarate <=> 3-(Imidazol-4-yl)-2-oxopropyl phosphate + L-Glutamate (R03243, EC 2.6.1.9). Catalysed by histidinol-phosphate aminotransferase: WS57_17220, WS57_19630, WS57_32785.
Step 8: L-Histidinol phosphate => L-Histidinol. L-Histidinol phosphate + H2O <=> L-Histidinol + Orthophosphate (R03013, EC 3.1.3.15). Catalysed by histidinol-phosphatase: WS57_21205.
Step 9: L-Histidinol => L-Histidinal. L-Histidinol + NAD+ <=> L-Histidinal + NADH + H+ (R03012, EC 1.1.1.23). Catalysed by histidinol dehydrogenase: WS57_19625.
Step 10: L-Histidinal => L-Histidine. L-Histidinal + H2O + NAD+ <=> L-Histidine + NADH + H+ (R01163, EC 1.1.1.23). Catalysed by histidinol dehydrogenase: WS57_19625.

[Histidine degradation, histidine => N-formiminoglutamate => glutamate (module M00045, complete in this genome)]
Step 1: L-Histidine => Urocanate. L-Histidine <=> Urocanate + Ammonia (R01168, EC 4.3.1.3). Catalysed by histidine ammonia-lyase: WS57_17300, WS57_29575.
Step 2: Urocanate => 4-Imidazolone-5-propanoate. 4-Imidazolone-5-propanoate <=> Urocanate + H2O (R02914, EC 4.2.1.49). Catalysed by urocanate hydratase: WS57_29565.
Step 3: 4-Imidazolone-5-propanoate => N-Formimino-L-glutamate. 4-Imidazolone-5-propanoate + H2O <=> N-Formimino-L-glutamate (R02288, EC 3.5.2.7). Catalysed by imidazolonepropionase: WS57_29555.
Step 4: N-Formimino-L-glutamate => N-Formyl-L-glutamate. N-Formimino-L-glutamate + H2O <=> N-Formyl-L-glutamate + Ammonia (R02286, EC 3.5.3.13). Catalysed by formimidoylglutamate deiminase: WS57_29550.
Step 5: N-Formyl-L-glutamate => L-Glutamate. N-Formyl-L-glutamate + H2O <=> Formate + L-Glutamate (R00525, EC 3.5.1.68). Catalysed by N-formylglutamate deformylase: WS57_29545.

[Further reactions]
- L-Glutamate + L-Cysteine => gamma-L-Glutamyl-L-cysteine. ATP + L-Glutamate + L-Cysteine <=> ADP + Orthophosphate + gamma-L-Glutamyl-L-cysteine (R00894, EC 6.3.2.2). Catalysed by glutamate---cysteine ligase: WS57_33075, WS57_34605.
- L-Histidine => Hercynine. L-Histidine + 3 S-Adenosyl-L-methionine + H+ <=> Hercynine + 3 S-Adenosyl-L-homocysteine (R01169, EC 2.1.1.44). Catalysed by L-histidine Nalpha-methyltransferase: WS57_13120.
- Imidazole-4-acetaldehyde => Imidazole-4-acetate. Imidazole-4-acetaldehyde + NAD+ + H2O <=> Imidazole-4-acetate + NADH + H+ (R04065, EC 1.2.1.3). Catalysed by aldehyde dehydrogenase (NAD+): WS57_01120, WS57_03625, WS57_16830, WS57_16975, WS57_16995, WS57_17100, WS57_17605, WS57_19035, WS57_24950, WS57_27145, WS57_30830.
- N-Methylhistamine => Methylimidazole acetaldehyde. N-Methylhistamine + H2O + Oxygen <=> Methylimidazole acetaldehyde + Ammonia + Hydrogen peroxide (R04674, EC 1.4.3.4). Catalysed by monoamine oxidase: WS57_18785, WS57_18840.

[Modules complete in this genome]
- Histidine biosynthesis, PRPP => histidine (M00026)
- Histidine degradation, histidine => N-formiminoglutamate => glutamate (M00045)
